Organism: Heliorestis convoluta HH, genome GCF_009649955.1 (Clostridia); 4 of 8 orthologous groups of one pathway present.

- dxs, Deoxyxylulose-5-phosphate synthase (COG1154; EC 2.2.1.7): FTV88_RS01640 (WP_153724097.1, 650 aa)
- pdxK, Pyridoxal/pyridoxine/pyridoxamine kinase (COG2240; EC 2.7.1.35): FTV88_RS08665 (WP_153725267.1, 300 aa)
- SNZ1, Pyridoxal 5'-phosphate synthase subunit PdxS (COG0214; EC 4.3.3.6): FTV88_RS11155 (WP_153725691.1, 298 aa)
- SNZ2, Pyridoxal 5'-phosphate synthase subunit PdxT (glutamine amidotransferase) (COG0311; EC 4.3.3.6): FTV88_RS11160 (WP_153725692.1, 193 aa)
Not found in this genome: PdxB (COG1052), pdxA (COG1995), pdxJ (COG0854), pdxH (COG0259)

Pathway or system: Pyridoxal phosphate biosynthesis.
